Organism: Mus musculus (translated from human by orthology)
Evidence: text mining, prediction, high-throughput screens or automatic expansion of pathway diagrams; not curated as such by hand

Text-mined or predicted regulation:
Nfya (Nuclear transcription factor Y subunit alpha) induces transcription of [this gene product] [ExTRI; PMID 7592651, 8760361, 9442396]
Nfyb (Nuclear transcription factor Y subunit beta) induces transcription of [this gene product] [ExTRI; PMID 7592651, 8760361, 9442396]
Spi1 (Transcription factor PU.1) induces transcription of [this gene product] [ExTRI; PMID 7592651, 9442396]
E2f4 (Transcription factor E2F4) regulates transcription of [this gene product] [HTRIdb, PAZAR, DoRothEA confidence D; PMID 17531812]
Ybx1 (Y-box-binding protein 1) induces transcription of [this gene product] [ExTRI; PMID 9442396]
Ybx3 (Y-box-binding protein 3) induces transcription of [this gene product] [ExTRI; PMID 9442396]
Transcription factors without a cited paper, each regulates transcription of [this gene product]: Ctcf, Egr1, Foxp1, Tal1 [PAZAR, DoRothEA confidence D]; Suz12 [ENCODE-proximal]

Target: Kcna1
Identifier: P16388
Protein name: Potassium voltage-gated channel subfamily A member 1